Protein homeostasis > ubiquitin-proteasome system > ubiquitin-fold protein conjugation > Cullin-based ubiquitylation complexes > SKP1-CUL1-FBX (SCF) E3 ubiquitin ligase complexes > scaffold component CUL1/CUL2
Chenopodium quinoa, MapMan bin assignment (PLAZA 5.0)

Identifier: 19.2.2.8.1.1
Parent bin: Protein homeostasis > ubiquitin-proteasome system > ubiquitin-fold protein conjugation > Cullin-based ubiquitylation complexes > SKP1-CUL1-FBX (SCF) E3 ubiquitin ligase complexes

Genes assigned to this bin (4):
- LOC110731726 (cullin-1-like)
- AUR62004467
- LOC110713879 (cullin-1-like)
- LOC110725169 (cullin-1-like)
